methylglyoxal degradation I

Organism: Manihot esculenta
Source: CassavaCyc enzyme list, placed on PMN pathways by enzyme name (computationally predicted pathway/genome database)

Steps:
1. methylglyoxal + glutathione => (R)-S-lactoylglutathione (EC 4.4.1.5; GLYOXI-RXN)
   enzyme: glyoxalase I, encoded by Manes.16G006100, Manes.16G072700, Manes.16G112000, Manes.17G026300, Manes.04G014900, Manes.01G124600, Manes.01G143500, Manes.07G011800, Manes.02G101800
   follows step 2
2. (R)-S-lactoylglutathione + H2O => H+ + glutathione + (R)-lactate (EC 3.1.2.6; GLYOXII-RXN)
   enzyme: Hydroxyacylglutathione hydrolase, encoded by Manes.11G125200, Manes.04G038500, Manes.07G141600
3. a ubiquinone + (R)-lactate [in] => a ubiquinol + pyruvate [in] (EC 1.1.5.12; DLACTDEHYDROGFAD-RXN; location: inner membrane (sensu Gram-negative Bacteria))
   enzyme: D-lactate dehydrogenase (quionone), encoded by Manes.09G041400

Genes (13): Manes.16G006100, Manes.16G072700, Manes.16G112000, Manes.17G026300, Manes.04G014900, Manes.01G124600, Manes.01G143500, Manes.07G011800, Manes.02G101800, Manes.11G125200, Manes.04G038500, Manes.07G141600, Manes.09G041400

Identifier: PWY-5386
Pathway class: Methylglyoxal Detoxification
Linked pathways: pyruvate -> pyruvate decarboxylation to acetyl CoA; methylglyoxal -> L-threonine degradation III (to methylglyoxal)
Evidence in the reference record: experimental

Summary (from the reference record of this pathway):
General Information: The glyoxalase system consists of two enzymes, lactoylglutathione lyase (glyoxalase I, EC 4.4.1.5) and hydroxyacylglutathione hydrolase (glyoxalase II, EC 3.1.2.6) that act coordinately to convert a variety of α-keto aldehydes into hydroxyacids in the presence of glutathione. Glyoxalase I, a Zn(II) or Ni(II) metalloprotein, is capable of forming (2-hydroxyacyl)-glutathione from a variety of α-ketoaldehydes in the presence of glutathione. These glutathione thiolesters are then hydrolyzed by glyoxalase II to form free hydroxyacids and simultaneously regenerate glutathione. The glyoxalase system has been found in all organisms studied to date; however, its exact role in the cell has still not been clearly defined. Although glyoxalase I and II can utilize a number of 2-oxoaldehydes, the primary physiological substrate of the glyoxalase system appears to be methylglyoxal (MG), a cytotoxic compound formed primarily as a byproduct of carbohydrate and lipid metabolism [PMID 2021650, 7213621, 8805566]. MG is both mutagenic and cytotoxic: it reacts with DNA to form modified guanylate residues and interstrand crosslinks; MG also reacts with proteins to form glycosylamine derivatives of arginine and lysine and hemithioacetals with cysteines. Therefore it has been postulated that one of the main roles of the glyoxalase system is the glutathione-based detoxification of MG.
